Target: Gpd1
Organism: Rattus norvegicus (translated from human by orthology)
Evidence: text mining, prediction, high-throughput screens or automatic expansion of pathway diagrams; not curated as such by hand
Identifier: O35077
Protein name: Glycerol-3-phosphate dehydrogenase [NAD(+)], cytoplasmic

Text-mined or predicted regulation:
- Cebpb (CCAAT/enhancer-binding protein beta) induces transcription of Gpd1 [ExTRI; PMID 21584730]
- Transcription factors without a cited paper, each regulates transcription of Gpd1: A0A8I5ZMQ8, Egr1, Ets1, Fos, Hnf4a, Mitf, Tfap2c [PAZAR, DoRothEA confidence D]; A6K2T4 [ENCODE-proximal]